Organism: Talaromyces islandicus. Proteins placed by automatic annotation (unreviewed entries).

Sub-pathway: thiamine diphosphate from thiamine
Step 1 of 1: thiamine diphosphokinase (EC 2.7.6.2). Genes: PISL3812_06087 (A0A0U1M0W3)
  thiamine + ATP = thiamine diphosphate + AMP + H(+) [RHEA:11576]

Sub-pathway: thiamine phosphate from 4-amino-2-methyl-5-diphosphomethylpyrimidine and 4-methyl-5-(2-phosphoethyl)-thiazole
Step 1 of 1: thiamine phosphate synthase (EC 2.5.1.3); hydroxyethylthiazole kinase (EC 2.7.1.50). Genes: PISL3812_07610 (A0A0U1M6K1)
  2-[(2R,5Z)-2-carboxy-4-methylthiazol-5(2H)-ylidene]ethyl phosphate + 4-amino-2-methyl-5-(diphosphooxymethyl)pyrimidine + 2 H(+) = thiamine phosphate + CO2 + diphosphate [RHEA:47844]
  4-methyl-5-(2-phosphooxyethyl)-thiazole + 4-amino-2-methyl-5-(diphosphooxymethyl)pyrimidine + H(+) = thiamine phosphate + diphosphate [RHEA:22328]
  2-(2-carboxy-4-methylthiazol-5-yl)ethyl phosphate + 4-amino-2-methyl-5-(diphosphooxymethyl)pyrimidine + 2 H(+) = thiamine phosphate + CO2 + diphosphate [RHEA:47848]
  5-(2-hydroxyethyl)-4-methylthiazole + ATP = 4-methyl-5-(2-phosphooxyethyl)-thiazole + ADP + H(+) [RHEA:24212]

Not placed at a step:
Member. Genes: PISL3812_04524 (A0A0U1LXF4)
  N(6)-(pyridoxal phosphate)-L-lysyl-[4-amino-5-hydroxymethyl-2-methylpyrimidine phosphate synthase] + L-histidyl-[4-amino-5-hydroxymethyl-2-methylpyrimidine phosphate synthase] + 2 Fe(3+) + 4 H2O = L-lysyl-[4-amino-5-hydroxymethyl-2-methylpyrimidine phosphate synthase] + (2S)-2-amino-5-hydroxy-4-oxopentanoyl-[4-amino-5-hydroxymethyl-2-methylpyrimidine phosphate synthase] + 4-amino-2-methyl-5-(phosphooxymethyl)pyrimidine + 3-oxopropanoate + 2 Fe(2+) + 2 H(+) [RHEA:65756]

Pathway: thiamine diphosphate biosynthesis (cofactor biosynthesis) in Talaromyces islandicus.
